2-deoxy-D-ribose 1-phosphate degradation in Paenibacillus lutimineralis

Class: Carbohydrate degradation. Proteins placed by automatic annotation (unreviewed entries).

Sub-pathway: D-glyceraldehyde 3-phosphate and acetaldehyde from 2-deoxy-alpha-D-ribose 1-phosphate
Step 2 of 2: deoxyribose-phosphate aldolase (EC 4.1.2.4). Genes: deoC (EI981_05065, A0A3Q9IAK1)
  2-deoxy-D-ribose 5-phosphate = D-glyceraldehyde 3-phosphate + acetaldehyde [RHEA:12821]
